# Cornified envelope formation - Sphingomonas donggukensis
KEGG pathway sdon04382
Organism: Sphingomonas donggukensis (Prokaryotes > Bacteria > Alphaproteobacteria > Sphingomonas)
The steps and any description are KEGG's general ones. This genome's genes are matched to them by orthology.
Class: Organismal Systems > Development and regeneration

## Genes
- M9980_06725: aminotransferase class I/II-fold pyridoxal phosphate-dependent enzyme [K00654; EC 2.3.1.50]
- hutH (M9980_12780): histidine ammonia-lyase [K01745; EC 4.3.1.3]
